Pathway: Glycine, serine and threonine metabolism - Corynebacterium hansenii
KEGG pathway chan00260
Organism: Corynebacterium hansenii (Prokaryotes > Bacteria > Actinomycetota > Corynebacterium)
Derived from the reference map by orthology, which does not show that the pathway is active here.
Class: Metabolism > Amino acid metabolism

## Threonine biosynthesis, aspartate => homoserine => threonine (module M00018, complete in this genome)
1) L-Aspartate => 4-Phospho-L-aspartate. ATP + L-Aspartate <=> ADP + 4-Phospho-L-aspartate (R00480, EC 2.7.2.4). Catalysed by aspartate kinase: lysC (CHAN_00965).
2) 4-Phospho-L-aspartate => L-Aspartate 4-semialdehyde. L-Aspartate 4-semialdehyde + Orthophosphate + NADP+ <=> 4-Phospho-L-aspartate + NADPH + H+ (R02291, EC 1.2.1.11). Catalysed by aspartate-semialdehyde dehydrogenase: asd (CHAN_00970).
3) L-Aspartate 4-semialdehyde <=> L-Homoserine. L-Homoserine + NAD+ <=> L-Aspartate 4-semialdehyde + NADH + H+ (R01773, EC 1.1.1.3). Catalysed by homoserine dehydrogenase: hom (CHAN_04690). Alternatively: L-Homoserine + NADP+ <=> L-Aspartate 4-semialdehyde + NADPH + H+ (R01775, EC 1.1.1.3). Catalysed by homoserine dehydrogenase: hom.
4) L-Homoserine => O-Phospho-L-homoserine. ATP + L-Homoserine <=> ADP + O-Phospho-L-homoserine (R01771, EC 2.7.1.39). Catalysed by homoserine kinase: thrB (CHAN_04695).
5) O-Phospho-L-homoserine => L-Threonine. O-Phospho-L-homoserine + H2O <=> L-Threonine + Orthophosphate (R01466, EC 4.2.3.1). Catalysed by threonine synthase: thrC (CHAN_09025).

## Serine biosynthesis, glycerate-3P => serine (module M00020, complete in this genome)
1) 3-Phospho-D-glycerate <=> 3-Phosphonooxypyruvate. 3-Phospho-D-glycerate + NAD+ <=> 3-Phosphonooxypyruvate + NADH + H+ (R01513, EC 1.1.1.95). Catalysed by D-3-phosphoglycerate dehydrogenase / 2-oxoglutarate reductase: serA (CHAN_05040).
2) 3-Phosphonooxypyruvate <=> O-Phospho-L-serine. O-Phospho-L-serine + 2-Oxoglutarate <=> 3-Phosphonooxypyruvate + L-Glutamate (R04173, EC 2.6.1.52). Catalysed by phosphoserine aminotransferase: serC (CHAN_11400).
3) O-Phospho-L-serine => L-Serine. O-Phospho-L-serine + H2O <=> L-Serine + Orthophosphate (R00582, EC 3.1.3.3). Catalysed by phosphoserine phosphatase: serB3 (CHAN_03045).

## Betaine biosynthesis, choline => betaine (module M00555, complete in this genome)
1) Choline => Betaine aldehyde. Choline + Acceptor <=> Betaine aldehyde + Reduced acceptor (R01025, EC 1.1.99.1). Catalysed by choline dehydrogenase: betA (CHAN_13105).
2) Betaine aldehyde => Betaine. Betaine aldehyde + NAD+ + H2O <=> Betaine + NADH + 2 H+ (R02565, EC 1.2.1.8). Catalysed by betaine-aldehyde dehydrogenase: gbsA (CHAN_13095). Alternatively: Betaine aldehyde + NADP+ + H2O <=> Betaine + NADPH + 2 H+ (R02566, EC 1.2.1.8). Catalysed by betaine-aldehyde dehydrogenase: gbsA.

## Glycine cleavage system (module M00621, complete in this genome)
1) Glycine + Lipoylprotein <=> [Protein]-S8-aminomethyldihydrolipoyllysine + CO2 (R03425, EC 1.4.4.2). Catalysed by glycine cleavage system P protein (glycine dehydrogenase): gcvP (CHAN_00305).
2) [Protein]-S8-aminomethyldihydrolipoyllysine + Tetrahydrofolate <=> Dihydrolipoylprotein + 5,10-Methylenetetrahydrofolate + Ammonia (R04125, EC 2.1.2.10). Catalysed by glycine cleavage system T protein (aminomethyltransferase): gcvT1 (CHAN_00310), gcvT2 (CHAN_11320).
3) Dihydrolipoylprotein => Lipoylprotein. Dihydrolipoylprotein + NAD+ <=> Lipoylprotein + NADH + H+ (R03815, EC 1.8.1.4). Catalysed by dihydrolipoyl dehydrogenase: lpd (CHAN_01290).
4) From the substrate of step 2: Glycine + Tetrahydrofolate => Ammonia + 5,10-Methylenetetrahydrofolate. Glycine + Tetrahydrofolate + NAD+ <=> 5,10-Methylenetetrahydrofolate + Ammonia + CO2 + NADH + H+ (R01221, EC 1.4.1.27). Catalysed by glycine cleavage system P protein (glycine dehydrogenase): gcvP; dihydrolipoyl dehydrogenase: lpd; glycine cleavage system T protein (aminomethyltransferase): gcvT1, gcvT2; glycine cleavage system H protein: gcvH (CHAN_00315).

## Further reactions
Glycine <=> L-Serine. 5,10-Methylenetetrahydrofolate + Glycine + H2O <=> Tetrahydrofolate + L-Serine (R00945, EC 2.1.2.1). Catalysed by glycine hydroxymethyltransferase: glyA1 (CHAN_10105).
L-Serine => Pyruvate. L-Serine <=> Pyruvate + Ammonia (R00220, EC 4.3.1.17, 4.3.1.19). Catalysed by L-serine dehydratase: sdaB (CHAN_06475); threonine dehydratase: ilvA (CHAN_08240).
L-Threonine => 2-Oxobutanoate. L-Threonine <=> 2-Oxobutanoate + Ammonia (R00996, EC 4.3.1.19). Catalysed by threonine dehydratase: ilvA.
L-Serine => L-Tryptophan. L-Serine + Indoleglycerol phosphate <=> L-Tryptophan + D-Glyceraldehyde 3-phosphate + H2O (R02722, EC 4.2.1.20). Catalysed by tryptophan synthase alpha chain: trpA (CHAN_08020); tryptophan synthase beta chain: trpB1 (CHAN_08025); tryptophan synthase beta chain: trpB2 (CHAN_09195).
D-Glycerate => 2-Phospho-D-glycerate. D-Glycerate + ATP <=> 2-Phospho-D-glycerate + ADP (R08572, EC 2.7.1.165). Catalysed by glycerate 2-kinase: garK (CHAN_07930).
2-Phospho-D-glycerate <=> 3-Phospho-D-glycerate (R01518, EC 5.4.2.11). Catalysed by 2,3-bisphosphoglycerate-dependent phosphoglycerate mutase: gpmA (CHAN_01425).

## Modules complete in this genome
Serine biosynthesis, glycerate-3P => serine (M00020)
Threonine biosynthesis, aspartate => homoserine => threonine (M00018)
Betaine biosynthesis, choline => betaine (M00555)
Glycine cleavage system (M00621)
